A KEGG organism pathway
Organism: Shinella sp. HZN7 (Prokaryotes > Bacteria > Alphaproteobacteria > Shinella)
The steps and any description are KEGG's general ones. This genome's genes are matched to them by orthology.

[Reaction sequence 1]
1) Acetyl-CoA <=> Acetyl phosphate. Acetyl-CoA + Orthophosphate <=> CoA + Acetyl phosphate (R00230, EC 2.3.1.8). Catalysed by phosphate acetyltransferase: shn_17170, shn_22900, shn_22095, shn_20495.
2) Acetyl phosphate <=> Acetate. ATP + Acetate <=> ADP + Acetyl phosphate (R00315, EC 2.7.2.1). Catalysed by acetate kinase: shn_30020, shn_22090, shn_20500.

[Further reactions]
- Sulfoacetaldehyde => Acetyl phosphate + Sulfite. Sulfoacetaldehyde + Orthophosphate <=> Acetyl phosphate + Sulfite (R05651, EC 2.3.3.15). Catalysed by sulfoacetaldehyde acetyltransferase: shn_22890.
- L-Glutamate => 2-Oxoglutarate. L-Glutamate + NAD+ + H2O <=> 2-Oxoglutarate + Ammonia + NADH + H+ (R00243, EC 1.4.1.2). Catalysed by glutamate dehydrogenase: shn_19835.
- Taurine => Sulfoacetaldehyde. Taurine + H2O + 2 Ferricytochrome c <=> Sulfoacetaldehyde + Ammonia + 2 Ferrocytochrome c + 2 H+ (R01685, EC 1.4.2.-). Catalysed by taurine dehydrogenase small subunit: shn_22880; taurine dehydrogenase large subunit: shn_22885.
- Taurine => 5-L-Glutamyl-taurine. (5-L-Glutamyl)-peptide + Taurine <=> Peptide + 5-L-Glutamyl-taurine (R01687, EC 2.3.2.2). Catalysed by gamma-glutamyltranspeptidase / glutathione hydrolase: shn_06850.
- L-Alanine <=> Pyruvate. L-Alanine + NAD+ + H2O <=> Pyruvate + Ammonia + NADH + H+ (R00396, EC 1.4.1.1). Catalysed by alanine dehydrogenase: shn_07760.

Name of this pathway: Taurine and hypotaurine metabolism - Shinella sp. HZN7
KEGG pathway shz00430
Class: Metabolism > Metabolism of other amino acids

[Modules complete in this genome]
- Phosphate acetyltransferase-acetate kinase pathway, acetyl-CoA => acetate (M00579)
